MapMan bin: Lipid metabolism > sphingolipid biosynthesis > serine C-palmitoyltransferase complex > catalytic subunit LCB1
Species: Cenchrus purpureus
Database: MapMan bin assignment (PLAZA 5.0)
Identifier: 5.4.1.1
Parent bin: Lipid metabolism > sphingolipid biosynthesis > serine C-palmitoyltransferase complex

Genes assigned to this bin (2):
- GWHGAORA026957
- GWHGAORA055319
